# Solute transport > carrier-mediated transport > APC superfamily > aromatic amino acid transporter (HAAAP)

Organism: Medicago truncatula
Source: MapMan bin assignment (PLAZA 5.0)

Genes assigned to this bin (2):
- Medtr5g088730
- Medtr6g032995

Identifier: 24.2.3.8
Parent bin: Solute transport > carrier-mediated transport > APC superfamily
